Glycolysis / Gluconeogenesis in Buchnera aphidicola Cinara pseudotaxifoliae BCipseudotaxifoliae
Subsystem of EMBL GEMs Buchnera aphidicola Cinara pseudotaxifoliae BCipseudotaxifoliae, a genome-scale metabolic model of Buchnera aphidicola Cinara pseudotaxifoliae BCipseudotaxifoliae. It holds 10 reactions and 12 genes.
The model file names no subsystems; reactions are grouped by the subsystem or pathway that their identifiers have in BiGG, VMH, KEGG or MetaCyc, so a group may be only a fragment of its pathway.

- D-Glycerate 2-phosphate <=> H2O + Phosphoenolpyruvate in the cytosol. Enolase (EC 4.2.1.11), encoded by WP_075474821.1.
- ADP + H+ + Phosphoenolpyruvate => ATP + Pyruvate in the cytosol. Pyruvate kinase (EC 2.7.1.40), encoded by WP_075474715.1.
- CoA + NAD+ + Pyruvate => Acetyl-CoA + CO2 + NADH in the cytosol. Pyruvate dehydrogenase (EC 2.3.1.12), encoded by WP_075474585.1 and WP_075474587.1 and WP_082253721.1.
- D-Glucose 6-phosphate <=> D-Fructose 6-phosphate in the cytosol. Glucose-6-phosphate isomerase (EC 5.3.1.9), encoded by WP_075474962.1.
- ATP + D-Fructose 6-phosphate => ADP + D-Fructose 1,6-bisphosphate + H+ in the cytosol. Phosphofructokinase (EC 2.7.1.11), encoded by WP_075474694.1.
- D-Fructose 1,6-bisphosphate <=> Dihydroxyacetone phosphate + Glyceraldehyde 3-phosphate in the cytosol. Fructose-bisphosphate aldolase (EC 4.1.2.13), encoded by WP_075474836.1.
- Dihydroxyacetone phosphate <=> Glyceraldehyde 3-phosphate in the cytosol. Triose-phosphate isomerase (EC 5.3.1.1), encoded by WP_075474696.1.
- Glyceraldehyde 3-phosphate + NAD+ + Phosphate <=> 3-Phospho-D-glyceroyl phosphate + H+ + NADH in the cytosol. Glyceraldehyde-3-phosphate dehydrogenase (EC 1.2.1.59), encoded by WP_075474681.1.
- 3-Phospho-D-glycerate + ATP <=> 3-Phospho-D-glyceroyl phosphate + ADP in the cytosol. Phosphoglycerate kinase (EC 2.7.2.3), encoded by WP_075474835.1.
- D-Glycerate 2-phosphate <=> 3-Phospho-D-glycerate in the cytosol. Phosphoglycerate mutase (EC 5.4.2.12), encoded by WP_075474692.1.

Genes: WP_075474821.1, WP_075474836.1, WP_075474681.1, WP_075474585.1, WP_075474587.1, WP_082253721.1, WP_075474694.1, WP_075474962.1, WP_075474835.1, WP_075474692.1, WP_075474715.1, WP_075474696.1